Organism: Halomonas urmiana. Proteins placed by automatic annotation (unreviewed entries).

Sub-pathway: betaine from betaine aldehyde
Step 1 of 1: betaine-aldehyde dehydrogenase (EC 1.2.1.8); choline dehydrogenase (EC 1.1.99.1). Genes: betA (FEI13_12595, A0A5R8MFA2)
  betaine aldehyde + NAD(+) + H2O = glycine betaine + NADH + 2 H(+) [RHEA:15305]
  choline + A = betaine aldehyde + AH2 [RHEA:17433]
Step 1 of 1: betaine-aldehyde dehydrogenase (EC 1.2.1.8). Genes: betB (FEI13_12600, A0A5R8MF53)
  betaine aldehyde + NAD(+) + H2O = glycine betaine + NADH + 2 H(+) [RHEA:15305]
  betaine aldehyde + NADP(+) + H2O = glycine betaine + NADPH + 2 H(+) [RHEA:30067]

Not placed at a step:
Other members. Genes: betI (FEI13_12605, A0A5R8MFC0)

Pathway: betaine biosynthesis via choline pathway (amine and polyamine biosynthesis) in Halomonas urmiana.
